XMP biosynthesis via de novo pathway in Anaerotalea alkaliphila

Class: Purine metabolism. Proteins placed by automatic annotation (unreviewed entries).

Sub-pathway: XMP from IMP
Step 1 of 1: IMP dehydrogenase (EC 1.1.1.205). Genes: guaB (GXN74_08490, A0A7X5KMF8)
  IMP + NAD(+) + H2O = XMP + NADH + H(+) [RHEA:11708]
